MapMan bin: RNA processing > RNA modification > tRNA methylation > TRM11-TRM112 tRNA guanosine-methyltransferase complex
Species: Beta vulgaris
Database: MapMan bin assignment (PLAZA 5.0)
Identifier: 16.5.7.5
Parent bin: RNA processing > RNA modification > tRNA methylation
Child terms with annotated genes: RNA processing > RNA modification > tRNA methylation > TRM11-TRM112 tRNA guanosine-methyltransferase complex > component TRM11 (1); RNA processing > RNA modification > tRNA methylation > TRM11-TRM112 tRNA guanosine-methyltransferase complex > component TRM112 (2)

RNA processing > RNA modification > tRNA methylation > TRM11-TRM112 tRNA guanosine-methyltransferase complex > component TRM11 (1):
EL10Ac4g08938

RNA processing > RNA modification > tRNA methylation > TRM11-TRM112 tRNA guanosine-methyltransferase complex > component TRM112 (2):
EL10Ac1g01214, EL10Ac5g11858
